Protein processing in endoplasmic reticulum - Spirosoma sp. KCTC 42546
KEGG pathway spik04141
Organism: Spirosoma sp. KCTC 42546 (Prokaryotes > Bacteria > Bacteroidota > Spirosoma)
The steps and any description are KEGG's general ones. This genome's genes are matched to them by orthology.
Only part of this genome's gene assignments is listed here.
Class: Genetic Information Processing > Folding, sorting and degradation

[Genes]
* htpG (EXU85_12175): molecular chaperone HtpG [K04079]
* EXU85_33295: Hsp20 family protein [K13993]
